L-threonine biosynthesis in Flexibacter flexilis DSM 6793

Class: Amino-acid biosynthesis. Proteins placed by automatic annotation (unreviewed entries).

Sub-pathway: L-threonine from L-aspartate
Step 1 of 5: aspartate kinase (EC 2.7.2.4). Genes: SAMN05421780_102114 (A0A1I1FAE7), SAMN05421780_11168 (A0A1I1MR86)
  L-aspartate + ATP = 4-phospho-L-aspartate + ADP [RHEA:23776]
Step 2 of 5: aspartate-semialdehyde dehydrogenase (EC 1.2.1.11). Genes: asd (SAMN05421780_101752, A0A1I1ECY0)
  L-aspartate 4-semialdehyde + phosphate + NADP(+) = 4-phospho-L-aspartate + NADPH + H(+) [RHEA:24284]
Step 3 of 5: homoserine dehydrogenase (EC 1.1.1.3). Genes: SAMN05421780_103113 (A0A1I1H3S9)
  L-homoserine + NADP(+) = L-aspartate 4-semialdehyde + NADPH + H(+) [RHEA:15761]
Step 4 of 5: homoserine kinase (EC 2.7.1.39). Genes: thrB (SAMN05421780_101224, A0A1I1DNW1)
  L-homoserine + ATP = O-phospho-L-homoserine + ADP + H(+) [RHEA:13985]
